One subsystem of EMBL GEMs Lysinibacillus sinduriensis BLB 1 JCM 15800, a genome-scale metabolic model of Lysinibacillus sinduriensis BLB 1 JCM 15800: 8 reactions and 3 genes.
The model file names no subsystems; reactions are grouped by the subsystem or pathway that their identifiers have in BiGG, VMH, KEGG or MetaCyc, so a group may be only a fragment of its pathway.

reaction | equation | compartment | EC | gene rule | PMID
FMN dependent monooxygenase  ethanesulfonate | O2 + Ethanesulfonate + Flavin mononucleotide reduced => Acetaldehyde + FMN + H+ + H2O + Sulfite | cytosol | - | WP_036201097.1 | -
Sulfite reductase  NADPH2 | 4 H+ + 3 Nicotinamide adenine dinucleotide phosphate - reduced + Sulfite => 3 H2O + Hydrogen sulfide + 3 Nicotinamide adenine dinucleotide phosphate | cytosol | 1.8.1.2 | WP_036197391.1 or WP_036197393.1 | -
FmnRD dependent monooxygenase  methanesulfonate | Methanesulfonate + O2 + Flavin mononucleotide reduced => Formaldehyde + FMN + H+ + H2O + Sulfite | cytosol | - | WP_036201097.1 | -
FMN dependent monooxygenase  butanesulfonate | O2 + Butanesulfonate + Flavin mononucleotide reduced => Butanal + FMN + H+ + H2O + Sulfite | cytosol | - | WP_036201097.1 | -
FMN dependent monooxygenase  hexanesulfonate | O2 + Flavin mononucleotide reduced + Hexanesulfonate => FMN + H+ + H2O + Sulfite + Hexanal | cytosol | - | WP_036201097.1 | -
FMN dependent monooxygenase  taurine | O2 + Taurine + Flavin mononucleotide reduced => FMN + H+ + H2O + Sulfite + Aminoacetaldehyde | cytosol | - | WP_036201097.1 | -
FMN dependent monooxygenase  sulfoacetate | O2 + Flavin mononucleotide reduced + Sulfoacetate => FMN + Glyoxylate + H+ + H2O + Sulfite | cytosol | - | WP_036201097.1 | -
FMN dependent monooxygenase  isethionate | O2 + Flavin mononucleotide reduced + Isethionate => FMN + Glycolaldehyde + H+ + H2O + Sulfite | cytosol | - | WP_036201097.1 | -

Genes: WP_036201097.1, WP_036197391.1, WP_036197393.1

Subsystem: Phosphate and sulfur